(S)-3-hydroxy-3-methylglutaryl-CoA degradation in Pseudomonas linyingensis

Class: Metabolic intermediate metabolism. Proteins placed by automatic annotation (unreviewed entries).

Sub-pathway: acetoacetate from (S)-3-hydroxy-3-methylglutaryl-CoA
Step 1 of 1: hydroxymethylglutaryl-CoA lyase (EC 4.1.3.4). Genes: SAMN05216201_104143 (A0A1H6VM46)
  (3S)-3-hydroxy-3-methylglutaryl-CoA = acetoacetate + acetyl-CoA [RHEA:24404]
